Isomerases: intramolecular oxidoreductases (EC 5.3) in the metabolic network bigg_iYL1228 of Klebsiella pneumoniae subsp. pneumoniae (strain ATCC 700721 / MGH 78578)

- Isopentenyl-diphosphate D-isomerase (IPDDI): dimethylallyl diphosphate <=> isopentenyl diphosphate [cytoplasm]. Genes: KPN78578_32530. EC 5.3.3.2
- Phosphoribosylanthranilate isomerase (irreversible) (PRAIi): N-(5-phospho-beta-D-ribosyl)anthranilate => 1-(2-carboxyphenylamino)-1-deoxy-D-ribulose 5-phosphate [cytoplasm]. Genes: KPN_01255. EC 5.3.1.24
- 1-(5-phosphoribosyl)-5-[(5-phosphoribosylamino)methylideneamino)imidazole-4-carboxamide isomerase (PRMICI): 1-(5-phospho-beta-D-ribosyl)-5-[(5-phospho-beta-D-ribosylamino)methylideneamino]imidazole-4-carboxamide <=> 5-[(5-phospho-1-deoxy-D-ribulos-1-ylimino)methylamino]-1-(5-phospho-beta-D-ribosyl)imidazole-4-carboxamide [cytoplasm]. Genes: KPN78578_24370. EC 5.3.1.16
- 3-cis-2-trans-enoyl-CoA isomerase (CTECOAI8): (9Z)-octadecenoyl-CoA => (2E)-octadecenoyl-CoA [cytoplasm]. Genes: KPN78578_42840. EC 5.3.3.8
- Glucuronate isomerase (D-galacturonate) (GUI2): aldehydo-D-galacturonate + H(+) <=> D-Tagaturonate [cytoplasm]. Genes: KPN_03520. EC 5.3.1.12
- Mucolactone isomerase (MUCLI): Mucolactone <=> (4,5-dihydro-5-oxofuran-2-yl)-acetate [cytoplasm]. Genes: KPN_01874. EC 5.3.3.4
- L-rhamnose isomerase (RMI): L-rhamnulose <=> alpha-L-fucose [cytoplasm]. Genes: KPN78578_41670. EC 5.3.1.14
- Xylose isomerase (XYLI2): D-glucose <=> beta-D-fructose [cytoplasm]. Genes: KPN_03929. EC 5.3.1.5
- 5 carboxymethyl 2 hydroxymuconate delta isomerase (CMHMI): 5-Carboxymethyl-2-hydroxymuconate <=> 5-Carboxy-2-oxohept-3-enedioate [cytoplasm]. Genes: KPN_04785. EC 5.3.3.10
- Allose 6-phosphate isomerase (ALLPI): D-allulose 6-phosphate <=> D-allose 6-phosphate [cytoplasm]. Genes: KPN_01125. EC 5.3.1.6
- Sedoheptulose 7-phosphate isomerase (S7PI): 2 H(+) + D-sedoheptulose 7-phosphate => D-glycero-D-manno-heptose 7-phosphate [cytoplasm]. Genes: KPN78578_02280. EC 5.3.1.28
- L-arabinose isomerase (ARAI): aldehydo-L-arabinose <=> L-Ribulose [cytoplasm]. Genes: KPN78578_00600. EC 5.3.1.4
- Glucuronate isomerase (D-glucuronate) (GUI1): D-glucuronate + H(+) <=> beta-D-fructuronic acid [cytoplasm]. Genes: KPN_03520. EC 5.3.1.12
- 5-methylthioribose-1-phosphate isomerase (MTRI): 5-(methylsulfanyl)-alpha-D-ribose 1-phosphate <=> 5-(methylsulfanyl)-D-ribulose 1-phosphate [cytoplasm]. Genes: KPN78578_06160. EC 5.3.1.23
- Ribose-5-phosphate isomerase (RPI): alpha-D-ribofuranose 5-phosphate <=> D-ribulose 5-phosphate + 2 H(+) [cytoplasm]. Genes: KPN_01125 or KPN78578_32850. EC 5.3.1.6
- 3-cis-2-trans-enoyl-CoA isomerase (CTECOAI7): (9Z)-hexadecenoyl-CoA => (2E)-hexadecenoyl-CoA [cytoplasm]. Genes: KPN78578_42840. EC 5.3.3.8
- L-fucose isomerase (FCI): L-fuculose <=> alpha-L-fucose [cytoplasm]. Genes: KPN78578_30930. EC 5.3.1.25
- Xylose isomerase (XYLI1): D-xylose <=> D-xylulose [cytoplasm]. Genes: KPN_03929. EC 5.3.1.5
- Glucose-6-phosphate isomerase (PGI): beta-D-fructose 6-phosphate <=> D-glucose 6-phosphate [cytoplasm]. Genes: KPN78578_43440. EC 5.3.1.9
- Arabinose-5-phosphate isomerase (A5PISO): aldehydo-D-ribose 5-phosphate <=> D-ribulose 5-phosphate [cytoplasm]. Genes: KPN_03043 or KPN_03607. EC 5.3.1.13
- Triose-phosphate isomerase (TPI): glyceraldehyde 3-phosphate <=> 2 H(+) + dihydroxyacetone phosphate [cytoplasm]. Genes: KPN_01120 or KPN_04005. EC 5.3.1.1
- Mannose-6-phosphate isomerase (MAN6PI): beta-D-fructose 6-phosphate <=> alpha-D-mannose 6-phosphate [cytoplasm]. Genes: KPN_01515. EC 5.3.1.8
- Aconitate isomerase (spontaneous) (ACONIs): cis-aconitate <=> trans-aconitate [cytoplasm]. Genes: KPN_SPONT. EC 5.3.3.7
- 3-cis-2-trans-enoyl-CoA isomerase (CTECOAI6): a tetradecenoyl-CoA (n-C14:1CoA) => (2E)-tetradecenoyl-CoA [cytoplasm]. Genes: KPN78578_42840. EC 5.3.3.8
